Beta-ketoadipate pathway in Marinobacter daqiaonensis

Class: Aromatic compound metabolism. Proteins placed by automatic annotation (unreviewed entries).

Sub-pathway: acetyl-CoA and succinyl-CoA from 3-oxoadipate
Step 1 of 2: 3-oxoadipate CoA-transferase (EC 2.8.3.6). Genes: SAMN05216203_2073 (A0A1I6IBE7), SAMN05216203_2072 (A0A1I6IBQ0)
  3-oxoadipate + succinyl-CoA = 3-oxoadipyl-CoA + succinate [RHEA:12048]
